A KEGG organism pathway
Organism: Cebus imitator (Panamanian white-faced capuchin) (Eukaryotes > Animals > Mammals > Primates)
Genes are placed on KEGG's reference pathway by orthology. The organism may not use every step.

Reaction sequence 1:
(1) Propanoyl-CoA => (S)-Methylmalonyl-CoA. ATP + Propanoyl-CoA + HCO3- <=> ADP + Orthophosphate + (S)-Methylmalonyl-CoA (R01859, EC 6.4.1.3). Catalysed by propionyl-CoA carboxylase alpha subunit: PCCA (108286006); propionyl-CoA carboxylase beta subunit: 108304206.
(2) (S)-Methylmalonyl-CoA => (R)-Methylmalonyl-CoA. (R)-Methylmalonyl-CoA <=> (S)-Methylmalonyl-CoA (R02765, EC 5.1.99.1). Catalysed by methylmalonyl-CoA/ethylmalonyl-CoA epimerase: MCEE (108299627).
(3) (R)-Methylmalonyl-CoA <=> Succinyl-CoA (R00833, EC 5.4.99.2). Catalysed by methylmalonyl-CoA mutase: MMUT (108314082).

Reaction sequence 2 (genes listed for only part of it):
(1) D-Ribulose 1,5-bisphosphate => 2-Phosphoglycolate + 3-Phospho-D-glycerate. Reaction R03140. No gene is listed for this step.
(2) 2-Phosphoglycolate => Glycolate. 2-Phosphoglycolate + H2O <=> Glycolate + Orthophosphate (R01334, EC 3.1.3.18). Catalysed by phosphoglycolate phosphatase: PGP (108290922).
(3) Glycolate + Oxygen <=> Glyoxylate + Hydrogen peroxide (R00475, EC 1.1.3.15). Catalysed by (S)-2-hydroxy-acid oxidase: HAO1 (108300969), HAO2 (108301105).
(4) Hydrogen peroxide => Oxygen. 2 Hydrogen peroxide <=> Oxygen + 2 H2O (R00009, EC 1.11.1.6). Catalysed by catalase: CAT (108305771).
(5) From the product of step 3: Glyoxylate + L-Glutamate => 2-Oxoglutarate + Glycine. Glycine + 2-Oxoglutarate <=> Glyoxylate + L-Glutamate (R00372, EC 2.6.1.44). Catalysed by alanine-glyoxylate transaminase / (R)-3-amino-2-methylpropionate-pyruvate transaminase: AGXT2 (108317656); alanine-glyoxylate transaminase / serine-glyoxylate transaminase / serine-pyruvate transaminase: AGXT (108290781).
  Alternative to step 5: Glyoxylate => Glycine. L-Alanine + Glyoxylate <=> Pyruvate + Glycine (R00369, EC 2.6.1.44). Catalysed by alanine-glyoxylate transaminase / (R)-3-amino-2-methylpropionate-pyruvate transaminase: AGXT2; alanine-glyoxylate transaminase / serine-glyoxylate transaminase / serine-pyruvate transaminase: AGXT.
(6) Glycine => L-Serine. 5,10-Methylenetetrahydrofolate + Glycine + H2O <=> Tetrahydrofolate + L-Serine (R00945, EC 2.1.2.1). Catalysed by glycine hydroxymethyltransferase: SHMT1 (108293473), SHMT2 (108309717).
(7) L-Serine + Glyoxylate <=> Hydroxypyruvate + Glycine (R00588, EC 2.6.1.45). Catalysed by alanine-glyoxylate transaminase / serine-glyoxylate transaminase / serine-pyruvate transaminase: AGXT.
(8) Hydroxypyruvate => D-Glycerate. D-Glycerate + NAD+ <=> Hydroxypyruvate + NADH + H+ (R01388, EC 1.1.1.81). Catalysed by glyoxylate/hydroxypyruvate reductase: GRHPR (108314286). Alternatively: D-Glycerate + NADP+ <=> Hydroxypyruvate + NADPH + H+ (R01392, EC 1.1.1.79, 1.1.1.81). Catalysed by glyoxylate/hydroxypyruvate reductase: GRHPR.
(9) D-Glycerate => 3-Phospho-D-glycerate. Reaction R01514. No gene is listed for this step.
(10) From the product of step 7: Glycine => Ammonia. Glycine + Tetrahydrofolate + NAD+ <=> 5,10-Methylenetetrahydrofolate + Ammonia + CO2 + NADH + H+ (R01221, EC 1.4.1.27). Catalysed by glycine cleavage system P protein (glycine dehydrogenase): GLDC (108288091); dihydrolipoyl dehydrogenase: DLD (108316759); glycine cleavage system T protein (aminomethyltransferase): AMT (108286940); glycine cleavage system H protein: 108307656, GCSH (108313450).

Reaction sequence 3 (genes listed for only part of it):
(1) Acetyl-CoA + Oxaloacetate <=> Citrate. Citrate + CoA <=> Acetyl-CoA + H2O + Oxaloacetate (R00351, EC 2.3.3.1). Catalysed by citrate synthase: CS (108309655).
(2) Citrate <=> cis-Aconitate. Citrate <=> cis-Aconitate + H2O (R01325, EC 4.2.1.3). Catalysed by aconitate hydratase: ACO2 (108290494), ACO1 (108317667).
(3) cis-Aconitate <=> Isocitrate. Isocitrate <=> cis-Aconitate + H2O (R01900, EC 4.2.1.3). Catalysed by aconitate hydratase: ACO2, ACO1.
(4) Isocitrate => Glyoxylate. Reaction R00479. No gene is listed for this step.
(5) Acetyl-CoA + Glyoxylate => (S)-Malate. Reaction R00472 or R00473 then R10612. No gene is listed for this step.
(6) (S)-Malate <=> Oxaloacetate. (S)-Malate + NAD+ <=> Oxaloacetate + NADH + H+ (R00342, EC 1.1.1.37). Catalysed by malate dehydrogenase: MDH1 (108299720); malate dehydrogenase: 108298924, MDH2 (108307923).

Further reactions:
  Acetyl-CoA => Acetoacetyl-CoA. 2 Acetyl-CoA <=> CoA + Acetoacetyl-CoA (R00238, EC 2.3.1.9). Catalysed by acetyl-CoA C-acetyltransferase: ACAT2 (108310914), ACAT1 (108316913).
  (2S)-Ethylmalonyl-CoA <=> (2R)-Ethylmalonyl-CoA (R09979, EC 5.1.99.1). Catalysed by methylmalonyl-CoA/ethylmalonyl-CoA epimerase: MCEE.
  Glycolate <=> Glyoxylate. Glycolate + NADP+ <=> Glyoxylate + NADPH + H+ (R00465, EC 1.1.1.79). Catalysed by glyoxylate/hydroxypyruvate reductase: GRHPR.
  L-Glutamate => L-Glutamine. ATP + L-Glutamate + Ammonia <=> ADP + Orthophosphate + L-Glutamine (R00253, EC 6.3.1.2). Catalysed by glutamine synthetase: GLUL (108301335).
  Hydroxypyruvate <=> 2-Hydroxy-3-oxopropanoate (R01394, EC 5.3.1.22). Catalysed by hydroxypyruvate isomerase: HYI (108313353).
  D-Glycerate => 2-Phospho-D-glycerate. D-Glycerate + ATP <=> 2-Phospho-D-glycerate + ADP (R08572, EC 2.7.1.165). Catalysed by glycerate 2-kinase: GLYCTK (108315111).
  Acetate => Acetyl-CoA. ATP + Acetate + CoA <=> AMP + Diphosphate + Acetyl-CoA (R00235, EC 6.2.1.1). Catalysed by acetyl-CoA synthetase: ACSS2 (108292690), ACSS1 (108313143).
  4-Hydroxy-2-oxoglutarate <=> Pyruvate + Glyoxylate (R00470, EC 4.1.3.16). Catalysed by 4-hydroxy-2-oxoglutarate aldolase: HOGA1 (108285506).
  N-Formylderivatives => Formate. L-Formylkynurenine + H2O <=> Formate + L-Kynurenine (R01959, EC 3.5.1.9). Catalysed by arylformamidase: AFMID (108301750).

The pathway described above: Glyoxylate and dicarboxylate metabolism - Cebus imitator (Panamanian white-faced capuchin)
KEGG pathway cimi00630
Class: Metabolism > Carbohydrate metabolism

Modules complete in this genome:
  Propanoyl-CoA metabolism, propanoyl-CoA => succinyl-CoA (M00741)
  Glycine cleavage system (M00621)
